Nitrogen metabolism in Brugia malayi

Class: Energy metabolism. Proteins placed by automatic annotation (unreviewed entries).

Member: glutamate synthase (NADH) (EC 1.4.1.14). Genes: Bm6227 (A0A0K0JM90)
  2 L-glutamate + NAD(+) = L-glutamine + 2-oxoglutarate + NADH + H(+) [RHEA:13753]
